Organism: Mesobacillus campisalis. Proteins placed by automatic annotation (unreviewed entries).

Member: coproporphyrinogen III oxidase (coproporphyrin-forming) (EC 1.3.3.15). Genes: WQ57_19265 (A0A0M2STW2)
  coproporphyrinogen III + 3 O2 = coproporphyrin III + 3 H2O2 [RHEA:43436]
Member: coproporphyrin ferrochelatase (EC 4.99.1.9). Genes: cpfC (WQ57_19260, A0A0M2SRV5)
  Fe-coproporphyrin III + 2 H(+) = coproporphyrin III + Fe(2+) [RHEA:49572]

Pathway: protoheme biosynthesis (porphyrin-containing compound metabolism) in Mesobacillus campisalis.
